Organism: Pseudomonas moorei. Proteins placed by automatic annotation (unreviewed entries).

Sub-pathway: FAD from FMN
Step 1 of 1: FAD synthase (EC 2.7.7.2); riboflavin kinase (EC 2.7.1.26). Genes: SAMN04490195_4664 (A0A1H1HY64)
  FMN + ATP + H(+) = FAD + diphosphate [RHEA:17237]
  riboflavin + ATP = FMN + ADP + H(+) [RHEA:14357]

Pathway: FAD biosynthesis (cofactor biosynthesis) in Pseudomonas moorei.
